One subsystem of EMBL GEMs Methylomonas denitrificans FJG1, a genome-scale metabolic model of Methylomonas denitrificans FJG1: 3 reactions and 2 genes.
The model file names no subsystems; reactions are grouped by the subsystem or pathway that their identifiers have in BiGG, VMH, KEGG or MetaCyc, so a group may be only a fragment of its pathway.

reaction | equation | compartment | EC | gene rule | PMID
Glycolate oxidase | Glycolate + O2 → Glyoxylate + Hydrogen peroxide | cytosol | 1.1.3.15 | WP_052142018.1 | -
Glyoxylate oxidase | Glyoxylate + H2O + NAD+ → 2 H+ + NADH + Oxalate | cytosol | - | - | -
Glycine oxidase | Glycine + H2O + O2 → Glyoxylate + Hydrogen peroxide + Ammonium | cytosol | 1.4.3.19, 1.4.3.3 | WP_082769286.1 | -

Genes: WP_052142018.1, WP_082769286.1

Subsystem: Glyoxylate and dicarboxylate metabolism